Organism: Actinomadura citrea. Proteins placed by automatic annotation (unreviewed entries).

Sub-pathway: UDP-alpha-D-glucuronate from UDP-alpha-D-glucose
Step 1 of 1: UDP-glucose 6-dehydrogenase (EC 1.1.1.22). Genes: BJ999_000575 (A0A7Y9G5B5), BJ999_007391 (A0A7Y9KGW8)
  UDP-alpha-D-glucose + 2 NAD(+) + H2O = UDP-alpha-D-glucuronate + 2 NADH + 3 H(+) [RHEA:23596]

Pathway: UDP-alpha-D-glucuronate biosynthesis (nucleotide-sugar biosynthesis) in Actinomadura citrea.
